EMBL GEMs Bacillus mesonae FJAT 13985: Pyruvate metabolism
Organism: Bacillus mesonae FJAT 13985
11 reactions and 10 genes.
The model file names no subsystems; reactions are grouped by the subsystem or pathway that their identifiers have in BiGG, VMH, KEGG or MetaCyc, so a group may be only a fragment of its pathway.

- Acetate + ATP <-> Acetyl phosphate + ADP in the cytosol. Acetate kinase (EC 2.7.2.15), encoded by WP_066386066.1 or WP_066386506.1.
- Acetyl-CoA + Phosphate <-> Acetyl phosphate + Coenzyme A in the cytosol. Phosphotransacetylase (EC 2.3.1.8), encoded by WP_066389618.1.
- Acetate + ATP + Coenzyme A -> Acetyl-CoA + AMP + Diphosphate in the cytosol. Acetyl-CoA synthetase (EC 6.2.1.1), encoded by WP_066386089.1 or WP_066397528.1.
- Acetaldehyde + Coenzyme A + Nicotinamide adenine dinucleotide <-> Acetyl-CoA + H+ + Nicotinamide adenine dinucleotide - reduced in the cytosol. Acetaldehyde dehydrogenase (acetylating) (EC 1.2.1.10), encoded by WP_066383682.1 or WP_066383761.1.
- Acetyl-CoA + 2 H+ + 2 Nicotinamide adenine dinucleotide - reduced -> Coenzyme A + Ethanol + 2 Nicotinamide adenine dinucleotide in the cytosol. Acetaldehyde dehydrogenase, encoded by WP_066383682.1.
- Ethanol + Nicotinamide adenine dinucleotide <-> Acetaldehyde + H+ + Nicotinamide adenine dinucleotide - reduced in the cytosol. Alcohol dehydrogenase (ethanol) (EC 1.1.1.71), encoded by WP_066383682.1 or WP_066387779.1.
- Acetaldehyde + H+ + Nicotinamide adenine dinucleotide - reduced -> Ethanol + Nicotinamide adenine dinucleotide in the cytosol. Alcohol dehydrogenase  reverse rxn  acetaldehyde   ethanol (EC 1.1.1.71), encoded by WP_066383682.1.
- Acetate + Succinyl-CoA <-> Acetyl-CoA + Succinate in the cytosol. Succinyl-CoA:acetate CoA transferase (EC 2.8.3.18), encoded by WP_066391268.1.
- Reduced glutathione + D-Lactaldehyde + Nicotinamide adenine dinucleotide <-> H+ + (R)-S-Lactoylglutathione + Nicotinamide adenine dinucleotide - reduced in the cytosol. D-Lactaldehyde NAD+ oxidoreductase (glutathione-formylating), no gene assigned.
- H+ + Oxaloacetate -> CO2 + Pyruvate in the cytosol. Oxaloacetate decarboxylase (EC 4.1.1.3), encoded by WP_066395677.1.
- H+ + Pyruvate -> Acetaldehyde + CO2 in the cytosol. Pyruvate decarboxylase (EC 4.1.1.1), encoded by WP_066387779.1.

Genes: WP_066383682.1, WP_066383761.1, WP_066386066.1, WP_066386506.1, WP_066386089.1, WP_066397528.1, WP_066387779.1, WP_066395677.1, WP_066389618.1, WP_066391268.1